ecModel (Yeast-Species-GEMs, ec_Schizosaccharomyces_pombe_GEM): Inositol phosphate metabolism (part 2 of 3)
Organism: Schizosaccharomyces pombe
360 reactions and 19 genes.

94. PI 3-P phosphatase (1-16:1, 2-18:1), Golgi membrane (No1) (r_3141No1)
   H2O [Golgi membrane] + 1-phosphatidyl-1D-myo-inositol 3-phosphate (1-16:1, 2-18:1) [Golgi membrane] + 2.5253e-05 prot_O60162 [cytoplasm] → phosphate [Golgi membrane] + 1-phosphatidyl-1D-myo-inositol (1-16:1, 2-18:1) [Golgi membrane]
   Genes: SAC1

95. phosphatidylinositol 4-kinase (1-16:1, 2-18:1), Golgi membrane (No1) (r_2841No1)
   ATP [Golgi membrane] + 1-phosphatidyl-1D-myo-inositol (1-16:1, 2-18:1) [Golgi membrane] + 0.00010028 prot_Q09711 [cytoplasm] + 0.00010028 prot_Q10366 [cytoplasm] → H+ [Golgi membrane] + ADP [Golgi membrane] + 1-phosphatidyl-1D-myo-inositol 4-phosphate (1-16:1, 2-18:1) [Golgi membrane]
   Genes: FRQ1 and PIK1

96. PI 4-P phosphatase (1-16:1, 2-18:1), Golgi membrane (No1) (r_3173No1)
   H2O [Golgi membrane] + 1-phosphatidyl-1D-myo-inositol 4-phosphate (1-16:1, 2-18:1) [Golgi membrane] + 2.5253e-05 prot_O60162 [cytoplasm] → phosphate [Golgi membrane] + 1-phosphatidyl-1D-myo-inositol (1-16:1, 2-18:1) [Golgi membrane]
   Genes: SAC1

97. PI 3-P phosphatase (1-18:0, 2-18:1), Golgi membrane (No1) (r_3142No1)
   H2O [Golgi membrane] + 1-phosphatidyl-1D-myo-inositol 3-phosphate (1-18:0, 2-18:1) [Golgi membrane] + 2.5253e-05 prot_O60162 [cytoplasm] → phosphate [Golgi membrane] + 1-phosphatidyl-1D-myo-inositol (1-18:0, 2-18:1) [Golgi membrane]
   Genes: SAC1

98. phosphatidylinositol 4-kinase (1-18:0, 2-18:1), Golgi membrane (No1) (r_2842No1)
   ATP [Golgi membrane] + 1-phosphatidyl-1D-myo-inositol (1-18:0, 2-18:1) [Golgi membrane] + 0.00010028 prot_Q09711 [cytoplasm] + 0.00010028 prot_Q10366 [cytoplasm] → H+ [Golgi membrane] + ADP [Golgi membrane] + 1-phosphatidyl-1D-myo-inositol 4-phosphate (1-18:0, 2-18:1) [Golgi membrane]
   Genes: FRQ1 and PIK1

99. PI 4-P phosphatase (1-18:0, 2-18:1), Golgi membrane (No1) (r_3174No1)
   H2O [Golgi membrane] + 1-phosphatidyl-1D-myo-inositol 4-phosphate (1-18:0, 2-18:1) [Golgi membrane] + 2.5253e-05 prot_O60162 [cytoplasm] → phosphate [Golgi membrane] + 1-phosphatidyl-1D-myo-inositol (1-18:0, 2-18:1) [Golgi membrane]
   Genes: SAC1

100. PI 3-P phosphatase (1-18:1, 2-18:1), Golgi membrane (No1) (r_3143No1)
   H2O [Golgi membrane] + 1-phosphatidyl-1D-myo-inositol 3-phosphate (1-18:1, 2-18:1) [Golgi membrane] + 2.5253e-05 prot_O60162 [cytoplasm] → phosphate [Golgi membrane] + 1-phosphatidyl-1D-myo-inositol (1-18:1, 2-18:1) [Golgi membrane]
   Genes: SAC1

101. phosphatidylinositol 4-kinase (1-18:1, 2-18:1), Golgi membrane (No1) (r_2843No1)
   ATP [Golgi membrane] + 1-phosphatidyl-1D-myo-inositol (1-18:1, 2-18:1) [Golgi membrane] + 0.00010028 prot_Q09711 [cytoplasm] + 0.00010028 prot_Q10366 [cytoplasm] → H+ [Golgi membrane] + ADP [Golgi membrane] + 1-phosphatidyl-1D-myo-inositol 4-phosphate (1-18:1, 2-18:1) [Golgi membrane]
   Genes: FRQ1 and PIK1

102. PI 4-P phosphatase (1-18:1, 2-18:1), Golgi membrane (No1) (r_3175No1)
   H2O [Golgi membrane] + 1-phosphatidyl-1D-myo-inositol 4-phosphate (1-18:1, 2-18:1) [Golgi membrane] + 2.5253e-05 prot_O60162 [cytoplasm] → phosphate [Golgi membrane] + 1-phosphatidyl-1D-myo-inositol (1-18:1, 2-18:1) [Golgi membrane]
   Genes: SAC1

103. PI 4-P phosphatase (1-16:0, 2-16:1), ER membrane (No1) (r_3160No1)
   H2O [endoplasmic reticulum membrane] + 1-phosphatidyl-1D-myo-inositol 4-phosphate (1-16:0, 2-16:1) [endoplasmic reticulum membrane] + 2.5253e-05 prot_O60162 [cytoplasm] → phosphate [endoplasmic reticulum membrane] + 1-phosphatidyl-1D-myo-inositol (1-16:0, 2-16:1) [endoplasmic reticulum membrane]
   Genes: SAC1

104. PI 4-P phosphatase (1-16:1, 2-16:1), ER membrane (No1) (r_3161No1)
   H2O [endoplasmic reticulum membrane] + 1-phosphatidyl-1D-myo-inositol 4-phosphate (1-16:1, 2-16:1) [endoplasmic reticulum membrane] + 2.5253e-05 prot_O60162 [cytoplasm] → phosphate [endoplasmic reticulum membrane] + 1-phosphatidyl-1D-myo-inositol (1-16:1, 2-16:1) [endoplasmic reticulum membrane]
   Genes: SAC1

105. PI 4-P phosphatase (1-18:0, 2-16:1), ER membrane (No1) (r_3162No1)
   H2O [endoplasmic reticulum membrane] + 1-phosphatidyl-1D-myo-inositol 4-phosphate (1-18:0, 2-16:1) [endoplasmic reticulum membrane] + 2.5253e-05 prot_O60162 [cytoplasm] → phosphate [endoplasmic reticulum membrane] + 1-phosphatidyl-1D-myo-inositol (1-18:0, 2-16:1) [endoplasmic reticulum membrane]
   Genes: SAC1

106. PI 4-P phosphatase (1-18:1, 2-16:1), ER membrane (No1) (r_3163No1)
   H2O [endoplasmic reticulum membrane] + 1-phosphatidyl-1D-myo-inositol 4-phosphate (1-18:1, 2-16:1) [endoplasmic reticulum membrane] + 2.5253e-05 prot_O60162 [cytoplasm] → phosphate [endoplasmic reticulum membrane] + 1-phosphatidyl-1D-myo-inositol (1-18:1, 2-16:1) [endoplasmic reticulum membrane]
   Genes: SAC1

107. PI 4-P phosphatase (1-16:0, 2-18:1), ER membrane (No1) (r_3164No1)
   H2O [endoplasmic reticulum membrane] + 1-phosphatidyl-1D-myo-inositol 4-phosphate (1-16:0, 2-18:1) [endoplasmic reticulum membrane] + 2.5253e-05 prot_O60162 [cytoplasm] → phosphate [endoplasmic reticulum membrane] + 1-phosphatidyl-1D-myo-inositol (1-16:0, 2-18:1) [endoplasmic reticulum membrane]
   Genes: SAC1

108. PI 4-P phosphatase (1-16:1, 2-18:1), ER membrane (No1) (r_3165No1)
   H2O [endoplasmic reticulum membrane] + 1-phosphatidyl-1D-myo-inositol 4-phosphate (1-16:1, 2-18:1) [endoplasmic reticulum membrane] + 2.5253e-05 prot_O60162 [cytoplasm] → phosphate [endoplasmic reticulum membrane] + 1-phosphatidyl-1D-myo-inositol (1-16:1, 2-18:1) [endoplasmic reticulum membrane]
   Genes: SAC1

109. PI 4-P phosphatase (1-18:0, 2-18:1), ER membrane (No1) (r_3166No1)
   H2O [endoplasmic reticulum membrane] + 1-phosphatidyl-1D-myo-inositol 4-phosphate (1-18:0, 2-18:1) [endoplasmic reticulum membrane] + 2.5253e-05 prot_O60162 [cytoplasm] → phosphate [endoplasmic reticulum membrane] + 1-phosphatidyl-1D-myo-inositol (1-18:0, 2-18:1) [endoplasmic reticulum membrane]
   Genes: SAC1

110. PI 4-P phosphatase (1-18:1, 2-18:1), ER membrane (No1) (r_3167No1)
   H2O [endoplasmic reticulum membrane] + 1-phosphatidyl-1D-myo-inositol 4-phosphate (1-18:1, 2-18:1) [endoplasmic reticulum membrane] + 2.5253e-05 prot_O60162 [cytoplasm] → phosphate [endoplasmic reticulum membrane] + 1-phosphatidyl-1D-myo-inositol (1-18:1, 2-18:1) [endoplasmic reticulum membrane]
   Genes: SAC1

111. PI 3,5-P2 phosphatase (1-16:0, 2-16:1), cell envelope (arm) (arm_r_3176)
   H2O + 1-phosphatidyl-1D-myo-inositol 3,5-bisphosphate (1-16:0, 2-16:1) → pmet_r_3176  (cell envelope)
   Genes: INP52 or INP53

112. PI 3,5-P2 phosphatase (1-16:0, 2-16:1), cell envelope (No1) (r_3176No1)
   2.5253e-05 prot_O43001 [cytoplasm] + pmet_r_3176 [cell envelope] → 1-phosphatidyl-1D-myo-inositol 3-phosphate (1-16:0, 2-16:1) [cell envelope] + phosphate [cell envelope]
   Genes: INP52

113. PI 3-P phosphatase (1-16:0, 2-16:1), cell envelope (arm) (arm_r_3112)
   H2O + 1-phosphatidyl-1D-myo-inositol 3-phosphate (1-16:0, 2-16:1) → pmet_r_3112  (cell envelope)
   Genes: INP52 or INP53

114. PI 3-P phosphatase (1-16:0, 2-16:1), cell envelope (No1) (r_3112No1)
   pmet_r_3112 [cell envelope] + 2.5253e-05 prot_O43001 [cytoplasm] → 1-phosphatidyl-1D-myo-inositol (1-16:0, 2-16:1) [cell envelope] + phosphate [cell envelope]
   Genes: INP52

115. phosphatidylinositol 4-kinase (1-16:0, 2-16:1), cell envelope (arm) (arm_r_2820)
   ATP + 1-phosphatidyl-1D-myo-inositol (1-16:0, 2-16:1) → pmet_r_2820  (cell envelope)
   Genes: LSB6 or STT4

116. phosphatidylinositol 4-kinase (1-16:0, 2-16:1), cell envelope (No1) (r_2820No1)
   pmet_r_2820 [cell envelope] + 0.00010028 prot_Q9UT42 [cytoplasm] → H+ [cell envelope] + ADP [cell envelope] + 1-phosphatidyl-1D-myo-inositol 4-phosphate (1-16:0, 2-16:1) [cell envelope]
   Genes: LSB6

117. PI 4-P 5-kinase (1-16:0, 2-16:1), cell envelope (No1) (r_2868No1)
   ATP [cell envelope] + 1-phosphatidyl-1D-myo-inositol 4-phosphate (1-16:0, 2-16:1) [cell envelope] + 0.00015525 prot_O13853 [cytoplasm] → H+ [cell envelope] + ADP [cell envelope] + 1-phosphatidyl-1D-myo-inositol 4,5-bisphosphate (1-16:0, 2-16:1) [cell envelope]
   Genes: MSS4

118. PI 4,5-P2 phosphatase (1-16:0, 2-16:1), cell envelope (arm) (arm_r_3192)
   1-phosphatidyl-1D-myo-inositol 4,5-bisphosphate (1-16:0, 2-16:1) + H2O → pmet_r_3192  (cell envelope)
   Genes: INP51 or INP52 or INP53

119. PI 4,5-P2 phosphatase (1-16:0, 2-16:1), cell envelope (No1) (r_3192No1)
   pmet_r_3192 [cell envelope] + 2.5253e-05 prot_P40559 [cytoplasm] → 1-phosphatidyl-1D-myo-inositol 4-phosphate (1-16:0, 2-16:1) [cell envelope] + phosphate [cell envelope]
   Genes: INP51

120. PI 4-P phosphatase (1-16:0, 2-16:1), cell envelope (arm) (arm_r_3144)
   1-phosphatidyl-1D-myo-inositol 4-phosphate (1-16:0, 2-16:1) + H2O → pmet_r_3144  (cell envelope)
   Genes: INP52 or INP53

121. PI 4-P phosphatase (1-16:0, 2-16:1), cell envelope (No1) (r_3144No1)
   2.5253e-05 prot_O43001 [cytoplasm] + pmet_r_3144 [cell envelope] → 1-phosphatidyl-1D-myo-inositol (1-16:0, 2-16:1) [cell envelope] + phosphate [cell envelope]
   Genes: INP52

122. PI 4-P phosphatase (1-16:0, 2-16:1), cell envelope (No2) (r_3144No2)
   2.5253e-05 prot_Q12271 [cytoplasm] + pmet_r_3144 [cell envelope] → 1-phosphatidyl-1D-myo-inositol (1-16:0, 2-16:1) [cell envelope] + phosphate [cell envelope]
   Genes: INP53

123. PI 4,5-P2 phosphatase (1-16:0, 2-16:1), cell envelope (No2) (r_3192No2)
   2.5253e-05 prot_O43001 [cytoplasm] + pmet_r_3192 [cell envelope] → 1-phosphatidyl-1D-myo-inositol 4-phosphate (1-16:0, 2-16:1) [cell envelope] + phosphate [cell envelope]
   Genes: INP52

124. PI 4,5-P2 phosphatase (1-16:0, 2-16:1), cell envelope (No3) (r_3192No3)
   2.5253e-05 prot_Q12271 [cytoplasm] + pmet_r_3192 [cell envelope] → 1-phosphatidyl-1D-myo-inositol 4-phosphate (1-16:0, 2-16:1) [cell envelope] + phosphate [cell envelope]
   Genes: INP53

125. phosphatidylinositol 4-kinase (1-16:0, 2-16:1), cell envelope (No2) (r_2820No2)
   pmet_r_2820 [cell envelope] + 0.00010028 prot_Q9USR3 [cytoplasm] → H+ [cell envelope] + ADP [cell envelope] + 1-phosphatidyl-1D-myo-inositol 4-phosphate (1-16:0, 2-16:1) [cell envelope]
   Genes: STT4

126. PI 3-P phosphatase (1-16:0, 2-16:1), cell envelope (No2) (r_3112No2)
   pmet_r_3112 [cell envelope] + 2.5253e-05 prot_Q12271 [cytoplasm] → 1-phosphatidyl-1D-myo-inositol (1-16:0, 2-16:1) [cell envelope] + phosphate [cell envelope]
   Genes: INP53

127. PI 3,5-P2 phosphatase (1-16:0, 2-16:1), cell envelope (No2) (r_3176No2)
   2.5253e-05 prot_Q12271 [cytoplasm] + pmet_r_3176 [cell envelope] → 1-phosphatidyl-1D-myo-inositol 3-phosphate (1-16:0, 2-16:1) [cell envelope] + phosphate [cell envelope]
   Genes: INP53

128. PI 3,5-P2 phosphatase (1-16:1, 2-16:1), cell envelope (arm) (arm_r_3177)
   H2O + 1-phosphatidyl-1D-myo-inositol 3,5-bisphosphate (1-16:1, 2-16:1) → pmet_r_3177  (cell envelope)
   Genes: INP52 or INP53

129. PI 3,5-P2 phosphatase (1-16:1, 2-16:1), cell envelope (No1) (r_3177No1)
   2.5253e-05 prot_O43001 [cytoplasm] + pmet_r_3177 [cell envelope] → phosphate [cell envelope] + 1-phosphatidyl-1D-myo-inositol 3-phosphate (1-16:1, 2-16:1) [cell envelope]
   Genes: INP52

130. PI 3-P phosphatase (1-16:1, 2-16:1), cell envelope (arm) (arm_r_3113)
   H2O + 1-phosphatidyl-1D-myo-inositol 3-phosphate (1-16:1, 2-16:1) → pmet_r_3113  (cell envelope)
   Genes: INP52 or INP53

131. PI 3-P phosphatase (1-16:1, 2-16:1), cell envelope (No1) (r_3113No1)
   2.5253e-05 prot_O43001 [cytoplasm] + pmet_r_3113 [cell envelope] → 1-phosphatidyl-1D-myo-inositol (1-16:1, 2-16:1) [cell envelope] + phosphate [cell envelope]
   Genes: INP52

132. phosphatidylinositol 4-kinase (1-16:1, 2-16:1), cell envelope (arm) (arm_r_2821)
   ATP + 1-phosphatidyl-1D-myo-inositol (1-16:1, 2-16:1) → pmet_r_2821  (cell envelope)
   Genes: LSB6 or STT4

133. phosphatidylinositol 4-kinase (1-16:1, 2-16:1), cell envelope (No1) (r_2821No1)
   0.00010028 prot_Q9UT42 [cytoplasm] + pmet_r_2821 [cell envelope] → H+ [cell envelope] + ADP [cell envelope] + 1-phosphatidyl-1D-myo-inositol 4-phosphate (1-16:1, 2-16:1) [cell envelope]
   Genes: LSB6

134. PI 4-P 5-kinase (1-16:1, 2-16:1), cell envelope (No1) (r_2869No1)
   ATP [cell envelope] + 1-phosphatidyl-1D-myo-inositol 4-phosphate (1-16:1, 2-16:1) [cell envelope] + 0.00015525 prot_O13853 [cytoplasm] → H+ [cell envelope] + ADP [cell envelope] + 1-phosphatidyl-1D-myo-inositol 4,5-bisphosphate (1-16:1, 2-16:1) [cell envelope]
   Genes: MSS4

135. PI 4,5-P2 phosphatase (1-16:1, 2-16:1), cell envelope (arm) (arm_r_3193)
   1-phosphatidyl-1D-myo-inositol 4,5-bisphosphate (1-16:1, 2-16:1) + H2O → pmet_r_3193  (cell envelope)
   Genes: INP51 or INP52 or INP53

136. PI 4,5-P2 phosphatase (1-16:1, 2-16:1), cell envelope (No1) (r_3193No1)
   2.5253e-05 prot_P40559 [cytoplasm] + pmet_r_3193 [cell envelope] → 1-phosphatidyl-1D-myo-inositol 4-phosphate (1-16:1, 2-16:1) [cell envelope] + phosphate [cell envelope]
   Genes: INP51

137. PI 4-P phosphatase (1-16:1, 2-16:1), cell envelope (arm) (arm_r_3145)
   1-phosphatidyl-1D-myo-inositol 4-phosphate (1-16:1, 2-16:1) + H2O → pmet_r_3145  (cell envelope)
   Genes: INP52 or INP53

138. PI 4-P phosphatase (1-16:1, 2-16:1), cell envelope (No1) (r_3145No1)
   2.5253e-05 prot_O43001 [cytoplasm] + pmet_r_3145 [cell envelope] → 1-phosphatidyl-1D-myo-inositol (1-16:1, 2-16:1) [cell envelope] + phosphate [cell envelope]
   Genes: INP52

139. PI 4-P phosphatase (1-16:1, 2-16:1), cell envelope (No2) (r_3145No2)
   2.5253e-05 prot_Q12271 [cytoplasm] + pmet_r_3145 [cell envelope] → 1-phosphatidyl-1D-myo-inositol (1-16:1, 2-16:1) [cell envelope] + phosphate [cell envelope]
   Genes: INP53

140. PI 4,5-P2 phosphatase (1-16:1, 2-16:1), cell envelope (No2) (r_3193No2)
   2.5253e-05 prot_O43001 [cytoplasm] + pmet_r_3193 [cell envelope] → 1-phosphatidyl-1D-myo-inositol 4-phosphate (1-16:1, 2-16:1) [cell envelope] + phosphate [cell envelope]
   Genes: INP52

141. PI 4,5-P2 phosphatase (1-16:1, 2-16:1), cell envelope (No3) (r_3193No3)
   2.5253e-05 prot_Q12271 [cytoplasm] + pmet_r_3193 [cell envelope] → 1-phosphatidyl-1D-myo-inositol 4-phosphate (1-16:1, 2-16:1) [cell envelope] + phosphate [cell envelope]
   Genes: INP53

142. phosphatidylinositol 4-kinase (1-16:1, 2-16:1), cell envelope (No2) (r_2821No2)
   0.00010028 prot_Q9USR3 [cytoplasm] + pmet_r_2821 [cell envelope] → H+ [cell envelope] + ADP [cell envelope] + 1-phosphatidyl-1D-myo-inositol 4-phosphate (1-16:1, 2-16:1) [cell envelope]
   Genes: STT4

143. PI 3-P phosphatase (1-16:1, 2-16:1), cell envelope (No2) (r_3113No2)
   2.5253e-05 prot_Q12271 [cytoplasm] + pmet_r_3113 [cell envelope] → 1-phosphatidyl-1D-myo-inositol (1-16:1, 2-16:1) [cell envelope] + phosphate [cell envelope]
   Genes: INP53

144. PI 3,5-P2 phosphatase (1-16:1, 2-16:1), cell envelope (No2) (r_3177No2)
   2.5253e-05 prot_Q12271 [cytoplasm] + pmet_r_3177 [cell envelope] → phosphate [cell envelope] + 1-phosphatidyl-1D-myo-inositol 3-phosphate (1-16:1, 2-16:1) [cell envelope]
   Genes: INP53

145. PI 3,5-P2 phosphatase (1-18:0, 2-16:1), cell envelope (arm) (arm_r_3178)
   H2O + 1-phosphatidyl-1D-myo-inositol 3,5-bisphosphate (1-18:0, 2-16:1) → pmet_r_3178  (cell envelope)
   Genes: INP52 or INP53

146. PI 3,5-P2 phosphatase (1-18:0, 2-16:1), cell envelope (No1) (r_3178No1)
   2.5253e-05 prot_O43001 [cytoplasm] + pmet_r_3178 [cell envelope] → phosphate [cell envelope] + 1-phosphatidyl-1D-myo-inositol 3-phosphate (1-18:0, 2-16:1) [cell envelope]
   Genes: INP52

147. PI 3-P phosphatase (1-18:0, 2-16:1), cell envelope (arm) (arm_r_3114)
   H2O + 1-phosphatidyl-1D-myo-inositol 3-phosphate (1-18:0, 2-16:1) → pmet_r_3114  (cell envelope)
   Genes: INP52 or INP53

148. PI 3-P phosphatase (1-18:0, 2-16:1), cell envelope (No1) (r_3114No1)
   2.5253e-05 prot_O43001 [cytoplasm] + pmet_r_3114 [cell envelope] → 1-phosphatidyl-1D-myo-inositol (1-18:0, 2-16:1) [cell envelope] + phosphate [cell envelope]
   Genes: INP52

149. phosphatidylinositol 4-kinase (1-18:0, 2-16:1), cell envelope (arm) (arm_r_2822)
   ATP + 1-phosphatidyl-1D-myo-inositol (1-18:0, 2-16:1) → pmet_r_2822  (cell envelope)
   Genes: LSB6 or STT4

150. phosphatidylinositol 4-kinase (1-18:0, 2-16:1), cell envelope (No1) (r_2822No1)
   0.00010028 prot_Q9UT42 [cytoplasm] + pmet_r_2822 [cell envelope] → H+ [cell envelope] + ADP [cell envelope] + 1-phosphatidyl-1D-myo-inositol 4-phosphate (1-18:0, 2-16:1) [cell envelope]
   Genes: LSB6

151. PI 4-P 5-kinase (1-18:0, 2-16:1), cell envelope (No1) (r_2870No1)
   ATP [cell envelope] + 1-phosphatidyl-1D-myo-inositol 4-phosphate (1-18:0, 2-16:1) [cell envelope] + 0.00015525 prot_O13853 [cytoplasm] → H+ [cell envelope] + ADP [cell envelope] + 1-phosphatidyl-1D-myo-inositol 4,5-bisphosphate (1-18:0, 2-16:1) [cell envelope]
   Genes: MSS4

152. PI 4,5-P2 phosphatase (1-18:0, 2-16:1), cell envelope (arm) (arm_r_3194)
   1-phosphatidyl-1D-myo-inositol 4,5-bisphosphate (1-18:0, 2-16:1) + H2O → pmet_r_3194  (cell envelope)
   Genes: INP51 or INP52 or INP53

153. PI 4,5-P2 phosphatase (1-18:0, 2-16:1), cell envelope (No1) (r_3194No1)
   2.5253e-05 prot_P40559 [cytoplasm] + pmet_r_3194 [cell envelope] → 1-phosphatidyl-1D-myo-inositol 4-phosphate (1-18:0, 2-16:1) [cell envelope] + phosphate [cell envelope]
   Genes: INP51

154. PI 4-P phosphatase (1-18:0, 2-16:1), cell envelope (arm) (arm_r_3146)
   1-phosphatidyl-1D-myo-inositol 4-phosphate (1-18:0, 2-16:1) + H2O → pmet_r_3146  (cell envelope)
   Genes: INP52 or INP53

155. PI 4-P phosphatase (1-18:0, 2-16:1), cell envelope (No1) (r_3146No1)
   2.5253e-05 prot_O43001 [cytoplasm] + pmet_r_3146 [cell envelope] → 1-phosphatidyl-1D-myo-inositol (1-18:0, 2-16:1) [cell envelope] + phosphate [cell envelope]
   Genes: INP52

156. PI 4-P phosphatase (1-18:0, 2-16:1), cell envelope (No2) (r_3146No2)
   2.5253e-05 prot_Q12271 [cytoplasm] + pmet_r_3146 [cell envelope] → 1-phosphatidyl-1D-myo-inositol (1-18:0, 2-16:1) [cell envelope] + phosphate [cell envelope]
   Genes: INP53

157. PI 4,5-P2 phosphatase (1-18:0, 2-16:1), cell envelope (No2) (r_3194No2)
   2.5253e-05 prot_O43001 [cytoplasm] + pmet_r_3194 [cell envelope] → 1-phosphatidyl-1D-myo-inositol 4-phosphate (1-18:0, 2-16:1) [cell envelope] + phosphate [cell envelope]
   Genes: INP52

158. PI 4,5-P2 phosphatase (1-18:0, 2-16:1), cell envelope (No3) (r_3194No3)
   2.5253e-05 prot_Q12271 [cytoplasm] + pmet_r_3194 [cell envelope] → 1-phosphatidyl-1D-myo-inositol 4-phosphate (1-18:0, 2-16:1) [cell envelope] + phosphate [cell envelope]
   Genes: INP53

159. phosphatidylinositol 4-kinase (1-18:0, 2-16:1), cell envelope (No2) (r_2822No2)
   0.00010028 prot_Q9USR3 [cytoplasm] + pmet_r_2822 [cell envelope] → H+ [cell envelope] + ADP [cell envelope] + 1-phosphatidyl-1D-myo-inositol 4-phosphate (1-18:0, 2-16:1) [cell envelope]
   Genes: STT4

160. PI 3-P phosphatase (1-18:0, 2-16:1), cell envelope (No2) (r_3114No2)
   2.5253e-05 prot_Q12271 [cytoplasm] + pmet_r_3114 [cell envelope] → 1-phosphatidyl-1D-myo-inositol (1-18:0, 2-16:1) [cell envelope] + phosphate [cell envelope]
   Genes: INP53

161. PI 3,5-P2 phosphatase (1-18:0, 2-16:1), cell envelope (No2) (r_3178No2)
   2.5253e-05 prot_Q12271 [cytoplasm] + pmet_r_3178 [cell envelope] → phosphate [cell envelope] + 1-phosphatidyl-1D-myo-inositol 3-phosphate (1-18:0, 2-16:1) [cell envelope]
   Genes: INP53

162. PI 3,5-P2 phosphatase (1-18:1, 2-16:1), cell envelope (arm) (arm_r_3179)
   H2O + 1-phosphatidyl-1D-myo-inositol 3,5-bisphosphate (1-18:1, 2-16:1) → pmet_r_3179  (cell envelope)
   Genes: INP52 or INP53

163. PI 3,5-P2 phosphatase (1-18:1, 2-16:1), cell envelope (No1) (r_3179No1)
   2.5253e-05 prot_O43001 [cytoplasm] + pmet_r_3179 [cell envelope] → phosphate [cell envelope] + 1-phosphatidyl-1D-myo-inositol 3-phosphate (1-18:1, 2-16:1) [cell envelope]
   Genes: INP52

164. PI 3-P phosphatase (1-18:1, 2-16:1), cell envelope (arm) (arm_r_3115)
   H2O + 1-phosphatidyl-1D-myo-inositol 3-phosphate (1-18:1, 2-16:1) → pmet_r_3115  (cell envelope)
   Genes: INP52 or INP53

165. PI 3-P phosphatase (1-18:1, 2-16:1), cell envelope (No1) (r_3115No1)
   2.5253e-05 prot_O43001 [cytoplasm] + pmet_r_3115 [cell envelope] → 1-phosphatidyl-1D-myo-inositol (1-18:1, 2-16:1) [cell envelope] + phosphate [cell envelope]
   Genes: INP52

166. phosphatidylinositol 4-kinase (1-18:1, 2-16:1), cell envelope (arm) (arm_r_2823)
   ATP + 1-phosphatidyl-1D-myo-inositol (1-18:1, 2-16:1) → pmet_r_2823  (cell envelope)
   Genes: LSB6 or STT4

167. phosphatidylinositol 4-kinase (1-18:1, 2-16:1), cell envelope (No1) (r_2823No1)
   0.00010028 prot_Q9UT42 [cytoplasm] + pmet_r_2823 [cell envelope] → H+ [cell envelope] + ADP [cell envelope] + 1-phosphatidyl-1D-myo-inositol 4-phosphate (1-18:1, 2-16:1) [cell envelope]
   Genes: LSB6

168. PI 4-P 5-kinase (1-18:1, 2-16:1), cell envelope (No1) (r_2871No1)
   ATP [cell envelope] + 1-phosphatidyl-1D-myo-inositol 4-phosphate (1-18:1, 2-16:1) [cell envelope] + 0.00015525 prot_O13853 [cytoplasm] → H+ [cell envelope] + ADP [cell envelope] + 1-phosphatidyl-1D-myo-inositol 4,5-bisphosphate (1-18:1, 2-16:1) [cell envelope]
   Genes: MSS4

169. PI 4,5-P2 phosphatase (1-18:1, 2-16:1), cell envelope (arm) (arm_r_3195)
   1-phosphatidyl-1D-myo-inositol 4,5-bisphosphate (1-18:1, 2-16:1) + H2O → pmet_r_3195  (cell envelope)
   Genes: INP51 or INP52 or INP53

170. PI 4,5-P2 phosphatase (1-18:1, 2-16:1), cell envelope (No1) (r_3195No1)
   2.5253e-05 prot_P40559 [cytoplasm] + pmet_r_3195 [cell envelope] → 1-phosphatidyl-1D-myo-inositol 4-phosphate (1-18:1, 2-16:1) [cell envelope] + phosphate [cell envelope]
   Genes: INP51

171. PI 4-P phosphatase (1-18:1, 2-16:1), cell envelope (arm) (arm_r_3147)
   1-phosphatidyl-1D-myo-inositol 4-phosphate (1-18:1, 2-16:1) + H2O → pmet_r_3147  (cell envelope)
   Genes: INP52 or INP53

172. PI 4-P phosphatase (1-18:1, 2-16:1), cell envelope (No1) (r_3147No1)
   2.5253e-05 prot_O43001 [cytoplasm] + pmet_r_3147 [cell envelope] → 1-phosphatidyl-1D-myo-inositol (1-18:1, 2-16:1) [cell envelope] + phosphate [cell envelope]
   Genes: INP52

173. PI 4-P phosphatase (1-18:1, 2-16:1), cell envelope (No2) (r_3147No2)
   2.5253e-05 prot_Q12271 [cytoplasm] + pmet_r_3147 [cell envelope] → 1-phosphatidyl-1D-myo-inositol (1-18:1, 2-16:1) [cell envelope] + phosphate [cell envelope]
   Genes: INP53

174. PI 4,5-P2 phosphatase (1-18:1, 2-16:1), cell envelope (No2) (r_3195No2)
   2.5253e-05 prot_O43001 [cytoplasm] + pmet_r_3195 [cell envelope] → 1-phosphatidyl-1D-myo-inositol 4-phosphate (1-18:1, 2-16:1) [cell envelope] + phosphate [cell envelope]
   Genes: INP52

175. PI 4,5-P2 phosphatase (1-18:1, 2-16:1), cell envelope (No3) (r_3195No3)
   2.5253e-05 prot_Q12271 [cytoplasm] + pmet_r_3195 [cell envelope] → 1-phosphatidyl-1D-myo-inositol 4-phosphate (1-18:1, 2-16:1) [cell envelope] + phosphate [cell envelope]
   Genes: INP53

176. phosphatidylinositol 4-kinase (1-18:1, 2-16:1), cell envelope (No2) (r_2823No2)
   0.00010028 prot_Q9USR3 [cytoplasm] + pmet_r_2823 [cell envelope] → H+ [cell envelope] + ADP [cell envelope] + 1-phosphatidyl-1D-myo-inositol 4-phosphate (1-18:1, 2-16:1) [cell envelope]
   Genes: STT4

177. PI 3-P phosphatase (1-18:1, 2-16:1), cell envelope (No2) (r_3115No2)
   2.5253e-05 prot_Q12271 [cytoplasm] + pmet_r_3115 [cell envelope] → 1-phosphatidyl-1D-myo-inositol (1-18:1, 2-16:1) [cell envelope] + phosphate [cell envelope]
   Genes: INP53

178. PI 3,5-P2 phosphatase (1-18:1, 2-16:1), cell envelope (No2) (r_3179No2)
   2.5253e-05 prot_Q12271 [cytoplasm] + pmet_r_3179 [cell envelope] → phosphate [cell envelope] + 1-phosphatidyl-1D-myo-inositol 3-phosphate (1-18:1, 2-16:1) [cell envelope]
   Genes: INP53

179. PI 3,5-P2 phosphatase (1-16:0, 2-18:1), cell envelope (arm) (arm_r_3180)
   H2O + 1-phosphatidyl-1D-myo-inositol 3,5-bisphosphate (1-16:0, 2-18:1) → pmet_r_3180  (cell envelope)
   Genes: INP52 or INP53

180. PI 3,5-P2 phosphatase (1-16:0, 2-18:1), cell envelope (No1) (r_3180No1)
   2.5253e-05 prot_O43001 [cytoplasm] + pmet_r_3180 [cell envelope] → phosphate [cell envelope] + 1-phosphatidyl-1D-myo-inositol 3-phosphate (1-16:0, 2-18:1) [cell envelope]
   Genes: INP52

181. PI 3-P phosphatase (1-16:0, 2-18:1), cell envelope (arm) (arm_r_3116)
   H2O + 1-phosphatidyl-1D-myo-inositol 3-phosphate (1-16:0, 2-18:1) → pmet_r_3116  (cell envelope)
   Genes: INP52 or INP53

182. PI 3-P phosphatase (1-16:0, 2-18:1), cell envelope (No1) (r_3116No1)
   2.5253e-05 prot_O43001 [cytoplasm] + pmet_r_3116 [cell envelope] → 1-phosphatidyl-1D-myo-inositol (1-16:0, 2-18:1) [cell envelope] + phosphate [cell envelope]
   Genes: INP52

183. phosphatidylinositol 4-kinase (1-16:0, 2-18:1), cell envelope (arm) (arm_r_2824)
   ATP + 1-phosphatidyl-1D-myo-inositol (1-16:0, 2-18:1) → pmet_r_2824  (cell envelope)
   Genes: LSB6 or STT4

184. phosphatidylinositol 4-kinase (1-16:0, 2-18:1), cell envelope (No1) (r_2824No1)
   0.00010028 prot_Q9UT42 [cytoplasm] + pmet_r_2824 [cell envelope] → H+ [cell envelope] + ADP [cell envelope] + 1-phosphatidyl-1D-myo-inositol 4-phosphate (1-16:0, 2-18:1) [cell envelope]
   Genes: LSB6

185. PI 4-P 5-kinase (1-16:0, 2-18:1), cell envelope (No1) (r_2872No1)
   ATP [cell envelope] + 1-phosphatidyl-1D-myo-inositol 4-phosphate (1-16:0, 2-18:1) [cell envelope] + 0.00015525 prot_O13853 [cytoplasm] → H+ [cell envelope] + ADP [cell envelope] + 1-phosphatidyl-1D-myo-inositol 4,5-bisphosphate (1-16:0, 2-18:1) [cell envelope]
   Genes: MSS4

186. PI 4,5-P2 phosphatase (1-16:0, 2-18:1), cell envelope (arm) (arm_r_3196)
   1-phosphatidyl-1D-myo-inositol 4,5-bisphosphate (1-16:0, 2-18:1) + H2O → pmet_r_3196  (cell envelope)
   Genes: INP51 or INP52 or INP53

187. PI 4,5-P2 phosphatase (1-16:0, 2-18:1), cell envelope (No1) (r_3196No1)
   2.5253e-05 prot_P40559 [cytoplasm] + pmet_r_3196 [cell envelope] → 1-phosphatidyl-1D-myo-inositol 4-phosphate (1-16:0, 2-18:1) [cell envelope] + phosphate [cell envelope]
   Genes: INP51

188. PI 4-P phosphatase (1-16:0, 2-18:1), cell envelope (arm) (arm_r_3148)
   1-phosphatidyl-1D-myo-inositol 4-phosphate (1-16:0, 2-18:1) + H2O → pmet_r_3148  (cell envelope)
   Genes: INP52 or INP53

189. PI 4-P phosphatase (1-16:0, 2-18:1), cell envelope (No1) (r_3148No1)
   2.5253e-05 prot_O43001 [cytoplasm] + pmet_r_3148 [cell envelope] → 1-phosphatidyl-1D-myo-inositol (1-16:0, 2-18:1) [cell envelope] + phosphate [cell envelope]
   Genes: INP52

190. PI 4-P phosphatase (1-16:0, 2-18:1), cell envelope (No2) (r_3148No2)
   2.5253e-05 prot_Q12271 [cytoplasm] + pmet_r_3148 [cell envelope] → 1-phosphatidyl-1D-myo-inositol (1-16:0, 2-18:1) [cell envelope] + phosphate [cell envelope]
   Genes: INP53

191. PI 4,5-P2 phosphatase (1-16:0, 2-18:1), cell envelope (No2) (r_3196No2)
   2.5253e-05 prot_O43001 [cytoplasm] + pmet_r_3196 [cell envelope] → 1-phosphatidyl-1D-myo-inositol 4-phosphate (1-16:0, 2-18:1) [cell envelope] + phosphate [cell envelope]
   Genes: INP52

192. PI 4,5-P2 phosphatase (1-16:0, 2-18:1), cell envelope (No3) (r_3196No3)
   2.5253e-05 prot_Q12271 [cytoplasm] + pmet_r_3196 [cell envelope] → 1-phosphatidyl-1D-myo-inositol 4-phosphate (1-16:0, 2-18:1) [cell envelope] + phosphate [cell envelope]
   Genes: INP53

193. phosphatidylinositol 4-kinase (1-16:0, 2-18:1), cell envelope (No2) (r_2824No2)
   0.00010028 prot_Q9USR3 [cytoplasm] + pmet_r_2824 [cell envelope] → H+ [cell envelope] + ADP [cell envelope] + 1-phosphatidyl-1D-myo-inositol 4-phosphate (1-16:0, 2-18:1) [cell envelope]
   Genes: STT4

194. PI 3-P phosphatase (1-16:0, 2-18:1), cell envelope (No2) (r_3116No2)
   2.5253e-05 prot_Q12271 [cytoplasm] + pmet_r_3116 [cell envelope] → 1-phosphatidyl-1D-myo-inositol (1-16:0, 2-18:1) [cell envelope] + phosphate [cell envelope]
   Genes: INP53

195. PI 3,5-P2 phosphatase (1-16:0, 2-18:1), cell envelope (No2) (r_3180No2)
   2.5253e-05 prot_Q12271 [cytoplasm] + pmet_r_3180 [cell envelope] → phosphate [cell envelope] + 1-phosphatidyl-1D-myo-inositol 3-phosphate (1-16:0, 2-18:1) [cell envelope]
   Genes: INP53

196. PI 3,5-P2 phosphatase (1-16:1, 2-18:1), cell envelope (arm) (arm_r_3181)
   H2O + 1-phosphatidyl-1D-myo-inositol 3,5-bisphosphate (1-16:1, 2-18:1) → pmet_r_3181  (cell envelope)
   Genes: INP52 or INP53

197. PI 3,5-P2 phosphatase (1-16:1, 2-18:1), cell envelope (No1) (r_3181No1)
   2.5253e-05 prot_O43001 [cytoplasm] + pmet_r_3181 [cell envelope] → phosphate [cell envelope] + 1-phosphatidyl-1D-myo-inositol 3-phosphate (1-16:1, 2-18:1) [cell envelope]
   Genes: INP52

198. PI 3-P phosphatase (1-16:1, 2-18:1), cell envelope (arm) (arm_r_3117)
   H2O + 1-phosphatidyl-1D-myo-inositol 3-phosphate (1-16:1, 2-18:1) → pmet_r_3117  (cell envelope)
   Genes: INP52 or INP53

199. PI 3-P phosphatase (1-16:1, 2-18:1), cell envelope (No1) (r_3117No1)
   2.5253e-05 prot_O43001 [cytoplasm] + pmet_r_3117 [cell envelope] → 1-phosphatidyl-1D-myo-inositol (1-16:1, 2-18:1) [cell envelope] + phosphate [cell envelope]
   Genes: INP52

200. phosphatidylinositol 4-kinase (1-16:1, 2-18:1), cell envelope (arm) (arm_r_2825)
   ATP + 1-phosphatidyl-1D-myo-inositol (1-16:1, 2-18:1) → pmet_r_2825  (cell envelope)
   Genes: LSB6 or STT4

201. phosphatidylinositol 4-kinase (1-16:1, 2-18:1), cell envelope (No1) (r_2825No1)
   0.00010028 prot_Q9UT42 [cytoplasm] + pmet_r_2825 [cell envelope] → H+ [cell envelope] + ADP [cell envelope] + 1-phosphatidyl-1D-myo-inositol 4-phosphate (1-16:1, 2-18:1) [cell envelope]
   Genes: LSB6

202. PI 4-P 5-kinase (1-16:1, 2-18:1), cell envelope (No1) (r_2873No1)
   ATP [cell envelope] + 1-phosphatidyl-1D-myo-inositol 4-phosphate (1-16:1, 2-18:1) [cell envelope] + 0.00015525 prot_O13853 [cytoplasm] → H+ [cell envelope] + ADP [cell envelope] + 1-phosphatidyl-1D-myo-inositol 4,5-bisphosphate (1-16:1, 2-18:1) [cell envelope]
   Genes: MSS4

203. PI 4,5-P2 phosphatase (1-16:1, 2-18:1), cell envelope (arm) (arm_r_3197)
   1-phosphatidyl-1D-myo-inositol 4,5-bisphosphate (1-16:1, 2-18:1) + H2O → pmet_r_3197  (cell envelope)
   Genes: INP51 or INP52 or INP53

204. PI 4,5-P2 phosphatase (1-16:1, 2-18:1), cell envelope (No1) (r_3197No1)
   2.5253e-05 prot_P40559 [cytoplasm] + pmet_r_3197 [cell envelope] → 1-phosphatidyl-1D-myo-inositol 4-phosphate (1-16:1, 2-18:1) [cell envelope] + phosphate [cell envelope]
   Genes: INP51

205. PI 4-P phosphatase (1-16:1, 2-18:1), cell envelope (arm) (arm_r_3149)
   1-phosphatidyl-1D-myo-inositol 4-phosphate (1-16:1, 2-18:1) + H2O → pmet_r_3149  (cell envelope)
   Genes: INP52 or INP53

206. PI 4-P phosphatase (1-16:1, 2-18:1), cell envelope (No1) (r_3149No1)
   2.5253e-05 prot_O43001 [cytoplasm] + pmet_r_3149 [cell envelope] → 1-phosphatidyl-1D-myo-inositol (1-16:1, 2-18:1) [cell envelope] + phosphate [cell envelope]
   Genes: INP52

207. PI 4-P phosphatase (1-16:1, 2-18:1), cell envelope (No2) (r_3149No2)
   2.5253e-05 prot_Q12271 [cytoplasm] + pmet_r_3149 [cell envelope] → 1-phosphatidyl-1D-myo-inositol (1-16:1, 2-18:1) [cell envelope] + phosphate [cell envelope]
   Genes: INP53

208. PI 4,5-P2 phosphatase (1-16:1, 2-18:1), cell envelope (No2) (r_3197No2)
   2.5253e-05 prot_O43001 [cytoplasm] + pmet_r_3197 [cell envelope] → 1-phosphatidyl-1D-myo-inositol 4-phosphate (1-16:1, 2-18:1) [cell envelope] + phosphate [cell envelope]
   Genes: INP52

209. PI 4,5-P2 phosphatase (1-16:1, 2-18:1), cell envelope (No3) (r_3197No3)
   2.5253e-05 prot_Q12271 [cytoplasm] + pmet_r_3197 [cell envelope] → 1-phosphatidyl-1D-myo-inositol 4-phosphate (1-16:1, 2-18:1) [cell envelope] + phosphate [cell envelope]
   Genes: INP53

210. phosphatidylinositol 4-kinase (1-16:1, 2-18:1), cell envelope (No2) (r_2825No2)
   0.00010028 prot_Q9USR3 [cytoplasm] + pmet_r_2825 [cell envelope] → H+ [cell envelope] + ADP [cell envelope] + 1-phosphatidyl-1D-myo-inositol 4-phosphate (1-16:1, 2-18:1) [cell envelope]
   Genes: STT4

211. PI 3-P phosphatase (1-16:1, 2-18:1), cell envelope (No2) (r_3117No2)
   2.5253e-05 prot_Q12271 [cytoplasm] + pmet_r_3117 [cell envelope] → 1-phosphatidyl-1D-myo-inositol (1-16:1, 2-18:1) [cell envelope] + phosphate [cell envelope]
   Genes: INP53

212. PI 3,5-P2 phosphatase (1-16:1, 2-18:1), cell envelope (No2) (r_3181No2)
   2.5253e-05 prot_Q12271 [cytoplasm] + pmet_r_3181 [cell envelope] → phosphate [cell envelope] + 1-phosphatidyl-1D-myo-inositol 3-phosphate (1-16:1, 2-18:1) [cell envelope]
   Genes: INP53

213. PI 3,5-P2 phosphatase (1-18:0, 2-18:1), cell envelope (arm) (arm_r_3182)
   H2O + 1-phosphatidyl-1D-myo-inositol 3,5-bisphosphate (1-18:0, 2-18:1) → pmet_r_3182  (cell envelope)
   Genes: INP52 or INP53